Erythritol degradation in Hoeflea marina

Class: Carbohydrate metabolism. Proteins placed by automatic annotation (unreviewed entries).

Member: L-erythrulose-1-phosphate isomerase (EC 5.3.1.33). Genes: tpiA (DFR52_101392, A0A317PU00)
  L-erythrulose 1-phosphate = D-erythrulose 4-phosphate [RHEA:49588]
